# Glycine, serine and threonine metabolism - Candidatus Francisella endociliophora
KEGG pathway frf00260
Organism: Candidatus Francisella endociliophora (Prokaryotes > Bacteria > other Gammaproteobacteria > Francisella)
The steps and any description are KEGG's general ones. This genome's genes are matched to them by orthology.
Only part of this genome's gene assignments is listed here.
Class: Metabolism > Amino acid metabolism

[Reactions]
  Glycine <=> L-Serine. 5,10-Methylenetetrahydrofolate + Glycine + H2O <=> Tetrahydrofolate + L-Serine (R00945, EC 2.1.2.1). Catalysed by glycine hydroxymethyltransferase: glyA (LO80_02925).
  [Protein]-S8-aminomethyldihydrolipoyllysine + Tetrahydrofolate <=> Dihydrolipoylprotein + 5,10-Methylenetetrahydrofolate + Ammonia (R04125, EC 2.1.2.10). Catalysed by glycine cleavage system T protein (aminomethyltransferase): gcvT (LO80_03975).
  L-Threonine => L-2-Amino-3-oxobutanoic acid. L-Threonine + NAD+ <=> L-2-Amino-3-oxobutanoic acid + NADH + H+ (R01465, EC 1.1.1.103). Catalysed by threonine 3-dehydrogenase: tdh (LO80_09505).
  L-Serine => Phosphatidylserine. CDP-diacylglycerol + L-Serine <=> CMP + Phosphatidylserine (R01800, EC 2.7.8.8). Catalysed by CDP-diacylglycerol---serine O-phosphatidyltransferase: LO80_04770.
  2-Phospho-D-glycerate <=> 3-Phospho-D-glycerate (R01518, EC 5.4.2.12). Catalysed by 2,3-bisphosphoglycerate-independent phosphoglycerate mutase: LO80_09110.
